Organism: Monodelphis domestica. Proteins placed by automatic annotation (unreviewed entries).

Sub-pathway: N-acetylputrescine from putrescine
Step 1 of 1: diamine N-acetyltransferase (EC 2.3.1.57). Genes: SAT1 (F7BJU3)
  an alkane-alpha,omega-diamine + acetyl-CoA = an N-acetylalkane-alpha,omega-diamine + CoA + H(+) [RHEA:11116]
  spermidine + acetyl-CoA = N(1)-acetylspermidine + CoA + H(+) [RHEA:28150]
  spermine + acetyl-CoA = N(1)-acetylspermine + CoA + H(+) [RHEA:33099]

Not placed at a step:
Other members. Genes: ENSMODG00000027748.2 (K7E2Q3)

Pathway: putrescine degradation (amine and polyamine degradation) in Monodelphis domestica.
